One subsystem of EMBL GEMs Rugamonas rubra ATCC 43154, a genome-scale metabolic model of Rugamonas rubra ATCC 43154: 3 reactions and 3 genes.
The model file names no subsystems; reactions are grouped by the subsystem or pathway that their identifiers have in BiGG, VMH, KEGG or MetaCyc, so a group may be only a fragment of its pathway.

1. Choline dehydrogenase, EC 1.1.1.1
   Choline + NAD+ -> Betaine aldehyde + H+ + NADH  (cytosol)
   Genes: WP_093385813.1 or WP_093385830.1

2. D amino acid oxidase, EC 1.4.3.3
   D-Alanine + H2O + O2 -> Hydrogen peroxide + Ammonium + Pyruvate  (cytosol)
   Genes: WP_093382768.1

3. G glutamyltransferase, EC 2.3.2.2
   L-Alanine + Reduced glutathione -> Cys-Gly + 5 L Glutamyl L alanine  (cytosol)

Genes: WP_093385813.1, WP_093385830.1, WP_093382768.1

Subsystem: Other Amino Acid Metabolism